Organism: Stutzerimonas kirkiae. Proteins placed by automatic annotation (unreviewed entries).

Member: glycerol-3-phosphate dehydrogenase [NAD(P)(+)] (EC 1.1.1.94); glycerol-3-phosphate dehydrogenase (NAD(+)) (EC 1.1.1.8). Genes: gpsA (DNJ96_16240, A0A4Q9R1Z2)
  sn-glycerol 3-phosphate + NAD(+) = dihydroxyacetone phosphate + NADH + H(+) [RHEA:11092]
  sn-glycerol 3-phosphate + NADP(+) = dihydroxyacetone phosphate + NADPH + H(+) [RHEA:11096]

Pathway: glycerophospholipid metabolism (membrane lipid metabolism) in Stutzerimonas kirkiae.
